Clusters of the STRING functional association network
Organism: Pseudomonas entomophila L48

Fluorobenzoate degradation: catA, catC, catB, benD, benC, benB, benA
Excinuclease ABC activity: uvrA, uvrB, PSEEN_RS12155, uvrC, uvrD
GntR, C-terminal, and Aldaric acid catabolic process: PSEEN_RS00610, PSEEN_RS03390, PSEEN_RS03395, gudD, PSEEN_RS08105, PSEEN_RS08205, PSEEN_RS08235, PSEEN_RS08590, PSEEN_RS08595, PSEEN_RS08865, PSEEN_RS09440, PSEEN_RS12310, garD, garP, kdgD, PSEEN_RS13325, PSEEN_RS13330, PSEEN_RS21340
GntR, C-terminal: PSEEN_RS00610, PSEEN_RS03390, PSEEN_RS08105, PSEEN_RS08205, PSEEN_RS08235, PSEEN_RS08590, PSEEN_RS08595, PSEEN_RS08865, PSEEN_RS09440, PSEEN_RS12310, PSEEN_RS21340
GntR, C-terminal: PSEEN_RS00610, PSEEN_RS03390, PSEEN_RS08235, PSEEN_RS08590, PSEEN_RS08595
Aldaric acid catabolic process, and Sugar phosphate transporter: PSEEN_RS03395, gudD, garD, garP, kdgD
Mixed, incl. Protein of unknown function DUF2790, and Sugar transporter, conserved site: PSEEN_RS11090, PSEEN_RS11095, PSEEN_RS16910, PSEEN_RS16915, PSEEN_RS24160, PSEEN_RS26790
Mixed, incl. Tyrosine metabolism, and Amino acid permease: PSEEN_RS02670, PSEEN_RS05480, PSEEN_RS07595, PSEEN_RS11140, tam, PSEEN_RS12340, PSEEN_RS12370, PSEEN_RS12375, qhpG, qhpE, PSEEN_RS13050, PSEEN_RS13055, PSEEN_RS13335, PSEEN_RS13340, PSEEN_RS13515, PSEEN_RS13710, PSEEN2962, peaD, qhnDH, peaB, peaA, PSEEN_RS13960, ampC, PSEEN_RS13975, PSEEN_RS13980, hpaR, hpaA, hpaG-1, hpaG-2, hpaE, hpaD, hpaF, hpaH, hpaI, PSEEN_RS14360, PSEEN_RS14365, C1-hpah, C2-hpah, PSEEN_RS14390, PSEEN_RS14395, PSEEN_RS14400, PSEEN_RS14405, PSEEN_RS15400, PSEEN_RS26695, PSEEN_RS16535, PSEEN_RS16540, PSEEN_RS16545, PSEEN_RS16550, PSEEN_RS18000, PSEEN_RS18615, PSEEN_RS18665, PSEEN_RS22405, PSEEN_RS22410, gabP-2
Mixed, incl. Tyrosine metabolism, and Amino acid permease: PSEEN_RS02670, PSEEN_RS05480, PSEEN_RS07595, PSEEN_RS11140, tam, qhpG, qhpE, PSEEN_RS13050, PSEEN_RS13055, PSEEN_RS13335, PSEEN_RS13340, PSEEN_RS13515, PSEEN_RS13710, PSEEN2962, peaD, qhnDH, peaB, peaA, hpaR, hpaA, hpaG-1, hpaG-2, hpaE, hpaD, hpaF, hpaH, hpaI, PSEEN_RS14360, PSEEN_RS14365, C1-hpah, C2-hpah, PSEEN_RS14390, PSEEN_RS14395, PSEEN_RS14400, PSEEN_RS14405, PSEEN_RS26695, PSEEN_RS16535, PSEEN_RS16540, PSEEN_RS16545, PSEEN_RS16550, PSEEN_RS18000, PSEEN_RS18615, PSEEN_RS18665, PSEEN_RS22405, PSEEN_RS22410, gabP-2
Mixed, incl. Tyrosine metabolism, and Short-chain dehydrogenase/reductase, conserved site: PSEEN_RS02670, PSEEN_RS07595, qhpG, qhpE, PSEEN_RS13050, PSEEN_RS13055, PSEEN_RS13710, PSEEN2962, peaD, qhnDH, peaB, peaA, hpaR, hpaA, hpaG-1, hpaG-2, hpaE, hpaD, hpaF, hpaH, hpaI, C1-hpah, C2-hpah, PSEEN_RS14390, PSEEN_RS14395, PSEEN_RS14400, PSEEN_RS14405, PSEEN_RS18615, PSEEN_RS22405, PSEEN_RS22410
Tyrosine metabolism: hpaR, hpaA, hpaG-1, hpaG-2, hpaE, hpaD, hpaF, hpaH, hpaI, C1-hpah, C2-hpah, PSEEN_RS18615
5-carboxymethyl-2-hydroxymuconate isomerase, and Fumarylacetoacetase-like, C-terminal: hpaG-1, hpaG-2, hpaE, hpaD, hpaF, PSEEN_RS18615
Mostly uncharacterized, incl. GAF domain, and Peptidase regulator activity: PSEEN_RS02670, qhpG, qhpE, PSEEN_RS13050, PSEEN_RS13055, peaD, qhnDH, peaB, peaA, PSEEN_RS14405, PSEEN_RS22405, PSEEN_RS22410
Mixed, incl. Toxin biosynthetic process, and 4Fe4S-binding SPASM domain: qhpG, qhpE, PSEEN_RS13050, peaD, qhnDH, peaB, peaA
Amino acid permease, and Amino acid permease: PSEEN_RS05480, PSEEN_RS11140, tam, PSEEN_RS13335, PSEEN_RS13340, PSEEN_RS13515, PSEEN_RS14365, PSEEN_RS26695, PSEEN_RS16535, PSEEN_RS16540, PSEEN_RS16545, PSEEN_RS16550, PSEEN_RS18000, PSEEN_RS18665, gabP-2
Mixed, incl. Holliday junction resolvase complex, and DNA recombination and repair protein RecA-like, ATP-binding domain: recN, ruvB, ruvA, ruvC, PSEEN_RS18895, recX, recA, radA
Amino acid/polyamine transporter I, and ArgJ-like domain superfamily: PSEEN_RS13335, PSEEN_RS13340, PSEEN_RS13515, PSEEN_RS14365, PSEEN_RS16540, PSEEN_RS18665, gabP-2
Mixed, incl. Globin/Protoglobin, and 4-hydroxyproline metabolic process: PSEEN_RS12340, PSEEN_RS12370, PSEEN_RS12375, PSEEN_RS13960, ampC, PSEEN_RS13975, PSEEN_RS13980, PSEEN_RS15400
Tetrapyrrole biosynthetic process, and Protein of unknown function DUF2946: hemF, hemE, hemJ, hemA, hemH, cobO, cobB, bluB, cobD, cobQ, cobU, cobT, PSEEN_RS06445, cobS, PSEEN_RS06455, PSEEN_RS06460, PSEEN_RS06465, PSEEN_RS27085, hemN, cysG, PSEEN_RS11280, cobM, PSEEN_RS11290, PSEEN_RS11295, PSEEN_RS11300, cobW, cobN, PSEEN_RS11315, PSEEN_RS11320, cobF, PSEEN_RS20705, PSEEN_RS20710, PSEEN_RS20720, PSEEN_RS20725, PSEEN_RS21465, hemL, PSEEN_RS22515, cobJ, cobI, cobH, cobL, cbiD, cobK, vapB, vapC, PSEEN_RS22565, PSEEN_RS22570, PSEEN_RS22575, PSEEN_RS22580, PSEEN_RS22585, oprC, PSEEN_RS22595, hemB, hemD, hemC
Porphyrin and chlorophyll metabolism, and Cellulose metabolic process: hemF, hemE, hemJ, hemA, hemH, cobO, cobB, bluB, cobD, cobQ, cobU, cobT, PSEEN_RS06445, cobS, PSEEN_RS06455, PSEEN_RS06460, PSEEN_RS06465, PSEEN_RS27085, hemN, cysG, PSEEN_RS11280, cobM, PSEEN_RS11290, PSEEN_RS11295, PSEEN_RS11300, cobW, cobN, PSEEN_RS11315, PSEEN_RS11320, cobF, PSEEN_RS21465, hemL, cobJ, cobI, cobH, cobL, cbiD, cobK, hemB, hemD, hemC
Porphyrin and chlorophyll metabolism: hemF, hemE, hemJ, hemA, hemH, cobO, cobB, bluB, cobD, cobQ, cobU, cobT, PSEEN_RS06445, cobS, hemN, cysG, cobM, PSEEN_RS11290, cobW, cobN, PSEEN_RS11315, PSEEN_RS11320, cobF, PSEEN_RS21465, hemL, cobJ, cobI, cobH, cobL, cbiD, cobK, hemB, hemD, hemC
Cobalamin metabolic process, and Bacteriochlorophyll metabolic process: cobO, cobB, bluB, cobD, cobQ, cobU, cobT, PSEEN_RS06445, cobS, cobM, PSEEN_RS11290, cobW, cobN, PSEEN_RS11315, PSEEN_RS11320, cobF, PSEEN_RS21465, cobJ, cobI, cobH, cobL, cbiD, cobK
Cobalamin metabolic process: cobO, cobB, bluB, cobD, cobQ, cobU, cobT, PSEEN_RS06445, cobS, cobM, PSEEN_RS11290, cobF, cobJ, cobI, cobH, cobL, cbiD, cobK
Cobalamin biosynthesis: cobO, cobB, cobD, cobQ, cobU
Tetrapyrrole methylase, and Oxidoreductase activity, acting on the CH-CH group of donors, NAD or NADP as acceptor: cobJ, cobI, cobH, cobL, cbiD, cobK
Porphyrin biosynthesis: hemF, hemE, hemJ, hemA, hemH, hemN, cysG, hemL, hemB, hemD, hemC
Porphyrin biosynthesis: hemA, cysG, hemL, hemB, hemD, hemC
Protoporphyrinogen IX metabolic process: hemF, hemE, hemJ, hemH, hemN
Mixed, incl. Protein of unknown function DUF2946, and PIN domain: PSEEN_RS22515, vapB, vapC, PSEEN_RS22565, PSEEN_RS22570, PSEEN_RS22575, PSEEN_RS22580, PSEEN_RS22585, oprC, PSEEN_RS22595
Protein of unknown function DUF2946, and Copper chaperone PCuAC: PSEEN_RS22575, PSEEN_RS22580, PSEEN_RS22585, oprC, PSEEN_RS22595
Mixed, incl. Lambda repressor-like, DNA-binding domain superfamily, and Hyperosmotic response: PSEEN_RS01855, PSEEN_RS04835, PSEEN_RS04840, PSEEN_RS04845, PSEEN_RS04850, PSEEN1044, PSEEN_RS26965, PSEEN_RS04860, prfC, PSEEN_RS05760, hicA-1, PSEEN_RS06190, PSEEN_RS06195, PSEEN_RS08530, PSEEN_RS09065, PSEEN_RS09070, PSEEN_RS09570, PSEEN_RS13435, PSEEN_RS13440, PSEEN_RS18185, PSEEN_RS18190, PSEEN_RS18230, PSEEN_RS18235, PSEEN_RS19995, nadS, PSEEN_RS20060, PSEEN_RS20065, PSEEN_RS20070, PSEEN_RS20075, bglX, PSEEN_RS20095, PSEEN_RS20100, PSEEN_RS24920
Mixed, incl. Lambda repressor-like, DNA-binding domain superfamily, and Hyperosmotic response: PSEEN_RS01855, PSEEN_RS04835, PSEEN_RS04840, PSEEN_RS04845, PSEEN_RS04850, PSEEN1044, PSEEN_RS26965, PSEEN_RS04860, prfC, PSEEN_RS05760, hicA-1, PSEEN_RS06190, PSEEN_RS06195, PSEEN_RS08530, PSEEN_RS09065, PSEEN_RS09070, PSEEN_RS13435, PSEEN_RS13440, PSEEN_RS18185, PSEEN_RS18190, PSEEN_RS18230, PSEEN_RS18235, PSEEN_RS19995, nadS, PSEEN_RS24920
DNA replication: dnaN, dnaG, ssb, holB, dnaX, topA, dnaE, holC, holA, dnaB
Mixed, incl. Toxin-antitoxin complex, and Toxin-antitoxin system, antidote protein, HigA: PSEEN_RS01855, PSEEN_RS05760, hicA-1, PSEEN_RS06190, PSEEN_RS06195, PSEEN_RS08530, PSEEN_RS09065, PSEEN_RS09070, PSEEN_RS13435, PSEEN_RS13440, PSEEN_RS18185, PSEEN_RS18190, PSEEN_RS18230, PSEEN_RS18235, PSEEN_RS19995, nadS, PSEEN_RS24920
Toxin-antitoxin complex, and Toxin-antitoxin system, antidote protein, HigA: PSEEN_RS01855, PSEEN_RS08530, PSEEN_RS09065, PSEEN_RS09070, PSEEN_RS13435, PSEEN_RS13440, PSEEN_RS18185, PSEEN_RS18190, PSEEN_RS19995, nadS, PSEEN_RS24920
Toxin-antitoxin complex: PSEEN_RS01855, PSEEN_RS08530, PSEEN_RS13435, PSEEN_RS13440, PSEEN_RS19995, nadS
Toxin-antitoxin system, antidote protein, HigA, and Toxin-antitoxin system, RelE/ParE toxin domain superfamily: PSEEN_RS09065, PSEEN_RS09070, PSEEN_RS18185, PSEEN_RS18190, PSEEN_RS24920
DNA polymerase III complex: dnaN, holB, dnaX, holC, holA
Hyperosmotic response, and HigA2-like, helix-turn-helix domain: PSEEN_RS04835, PSEEN_RS04840, PSEEN_RS04845, PSEEN_RS04850, PSEEN1044, PSEEN_RS26965, PSEEN_RS04860, prfC
Mixed, incl. Glycoside hydrolase, family 3, N-terminal, and Methyltransferase domain: PSEEN_RS09570, PSEEN_RS20060, PSEEN_RS20065, PSEEN_RS20070, PSEEN_RS20075, bglX
